Organism: Ascobolus immersus RN42. Proteins placed by automatic annotation (unreviewed entries).

Member: very-long-chain (3R)-3-hydroxyacyl-CoA dehydratase (EC 4.2.1.134). Genes: BJ508DRAFT_184922 (A0A3N4HSW4), BJ508DRAFT_203179 (A0A3N4IP07)
  a very-long-chain (3R)-3-hydroxyacyl-CoA = a very-long-chain (2E)-enoyl-CoA + H2O [RHEA:45812]
Member: very-long-chain 3-oxoacyl-CoA reductase (EC 1.1.1.330). Genes: BJ508DRAFT_413334 (A0A3N4IC32)
  a very-long-chain (3R)-3-hydroxyacyl-CoA + NADP(+) = a very-long-chain 3-oxoacyl-CoA + NADPH + H(+) [RHEA:48680]

Pathway: fatty acid biosynthesis (lipid metabolism) in Ascobolus immersus RN42.
